Riboflavin biosynthesis in Biostraticola tofi

Class: Cofactor biosynthesis. Proteins placed by automatic annotation (unreviewed entries).

Sub-pathway: 2-hydroxy-3-oxobutyl phosphate from D-ribulose 5-phosphate
Step 1 of 1: 3,4-dihydroxy-2-butanone-4-phosphate synthase (EC 4.1.99.12). Genes: ribB (EDC52_102177, A0A4V2W591)
  D-ribulose 5-phosphate = (2S)-2-hydroxy-3-oxobutyl phosphate + formate + H(+) [RHEA:18457]

Sub-pathway: 5-amino-6-(D-ribitylamino)uracil from GTP
Step 1 of 4: GTP cyclohydrolase II (EC 3.5.4.25). Genes: ribA (EDC52_101236, A0A4R3Z3P0)
  GTP + 4 H2O = 2,5-diamino-6-hydroxy-4-(5-phosphoribosylamino)-pyrimidine + formate + 2 phosphate + 3 H(+) [RHEA:23704]
Step 2 of 4: diaminohydroxyphosphoribosylaminopyrimidine deaminase (EC 3.5.4.26); 5-amino-6-(5-phosphoribosylamino)uracil reductase (EC 1.1.1.193). Genes: EDC52_107122 (A0A4R3YPT0)
  2,5-diamino-6-hydroxy-4-(5-phosphoribosylamino)-pyrimidine + H2O + H(+) = 5-amino-6-(5-phospho-D-ribosylamino)uracil + NH4(+) [RHEA:21868]
  5-amino-6-(5-phospho-D-ribitylamino)uracil + NADP(+) = 5-amino-6-(5-phospho-D-ribosylamino)uracil + NADPH + H(+) [RHEA:17845]

Sub-pathway: riboflavin from 2-hydroxy-3-oxobutyl phosphate and 5-amino-6-(D-ribitylamino)uracil
Step 1 of 2: 6,7-dimethyl-8-ribityllumazine synthase (EC 2.5.1.78). Genes: ribH (EDC52_107123, A0A4R3YPZ1)
  (2S)-2-hydroxy-3-oxobutyl phosphate + 5-amino-6-(D-ribitylamino)uracil = 6,7-dimethyl-8-(1-D-ribityl)lumazine + phosphate + 2 H2O + H(+) [RHEA:26152]
Step 2 of 2: riboflavin synthase (EC 2.5.1.9). Genes: EDC52_10182 (A0A4V2W5G6)
  2 6,7-dimethyl-8-(1-D-ribityl)lumazine + H(+) = 5-amino-6-(D-ribitylamino)uracil + riboflavin [RHEA:20772]
